EMBL GEMs Rhizobium rhizogenes NBRC 13257: Other Amino Acid Metabolism
Organism: Rhizobium rhizogenes NBRC 13257
3 reactions and 3 genes.
The model file names no subsystems; reactions are grouped by the subsystem or pathway that their identifiers have in BiGG, VMH, KEGG or MetaCyc, so a group may be only a fragment of its pathway.

1. Choline dehydrogenase (CHOLD), EC 1.1.1.1
   Choline + NAD+ → Betaine aldehyde + H+ + NADH  (cytosol)
   Genes: WP_034519225.1

2. D amino acid oxidase (DALAOX), EC 1.4.3.3
   D-Alanine + H2O + O2 → Hydrogen peroxide + Ammonium + Pyruvate  (cytosol)
   Genes: WP_042477047.1

3. G glutamyltransferase (GTMLT), EC 2.3.2.2
   L-Alanine + Reduced glutathione → Cys-Gly + 5 L Glutamyl L alanine  (cytosol)
   Genes: WP_012652181.1